A KEGG organism pathway
Organism: Thermosipho ferrireducens (Prokaryotes > Bacteria > Thermotogota > Thermosipho)
The steps and any description are KEGG's general ones. This genome's genes are matched to them by orthology.

## Genes
* eno (JYK00_06135): phosphopyruvate hydratase [K01689; EC 4.2.1.11]
* pnp (JYK00_08020): polyribonucleotide nucleotidyltransferase [K00962; EC 2.7.7.8]
* rnr (JYK00_06900): ribonuclease R [K12573; EC 3.1.13.1]
* JYK00_02485: DEAD/DEAH box helicase [K05592; EC 5.6.2.7]
* rho (JYK00_06555): transcription termination factor Rho [K03628]
* rny (JYK00_00990): ribonuclease Y [K18682; EC 3.1.-.-]
* pfkA (JYK00_07140): 6-phosphofructokinase [K00850; EC 2.7.1.11]
* dnaK (JYK00_05900): molecular chaperone DnaK [K04043]
* groL (JYK00_05375): chaperonin GroEL [K04077; EC 5.6.1.7]
* hfq (JYK00_07715): RNA chaperone Hfq [K03666]

This pathway is RNA degradation - Thermosipho ferrireducens.
KEGG pathway tfe03018
Class: Genetic Information Processing > Folding, sorting and degradation
